Aflatoxin biosynthesis in Ignisphaera aggregans (strain DSM 17230 / JCM 13409 / AQ1.S1)
Subsystem of Path2Models BMID000000140894, a genome-scale metabolic model of Ignisphaera aggregans (strain DSM 17230 / JCM 13409 / AQ1.S1). It holds 1 reaction and 1 gene.
The model assigns no subsystems; reactions are grouped by the KEGG pathway of their KEGG reaction, so a group may be only a fragment of its pathway. Arrows are two-way because the pipeline did not curate directions.

1. Acetyl-CoA:carbon-dioxide ligase (ADP-forming) (MNXR358_i), EC 6.4.1.2
   H(+) + malonyl-CoA(5-) + ADP + phosphate <-> acetyl-CoA(4-) + ATP + bicarbonate  (intracellular)
   Genes: Igag_0998